A KEGG organism pathway
Organism: Rodentibacter pneumotropicus (Prokaryotes > Bacteria > other Gammaproteobacteria > Rodentibacter)
Derived from the reference map by orthology, which does not show that the pathway is active here.

## Reaction sequence 1
Step 1: 3-Phospho-D-glycerate => 3-Phosphonooxypyruvate. 3-Phospho-D-glycerate + NAD+ <=> 3-Phosphonooxypyruvate + NADH + H+ (R01513, EC 1.1.1.95). Catalysed by D-3-phosphoglycerate dehydrogenase / 2-oxoglutarate reductase: serA (NCTC8284_03974).
Step 2: 3-Phosphonooxypyruvate => O-Phospho-L-serine. O-Phospho-L-serine + 2-Oxoglutarate <=> 3-Phosphonooxypyruvate + L-Glutamate (R04173, EC 2.6.1.52). Catalysed by phosphoserine aminotransferase: serC_1 (NCTC8284_02709).
Step 3: O-Phospho-L-serine => L-Serine. O-Phospho-L-serine + H2O <=> L-Serine + Orthophosphate (R00582, EC 3.1.3.3). Catalysed by phosphoserine phosphatase: serB (NCTC8284_01129).

## Reaction sequence 2 (genes listed for only part of it)
Step 1: Glycine => L-Serine. 5,10-Methylenetetrahydrofolate + Glycine + H2O <=> Tetrahydrofolate + L-Serine (R00945, EC 2.1.2.1). Catalysed by glycine hydroxymethyltransferase: glyA (NCTC8284_00937).
Step 2: L-Serine => Hydroxypyruvate. Reaction R00588. No gene is listed for this step.
Step 3: Hydroxypyruvate => D-Glycerate. D-Glycerate + NAD+ <=> Hydroxypyruvate + NADH + H+ (R01388, EC 1.1.1.29). Catalysed by glycerate dehydrogenase: NCTC8284_01949.
Step 4: D-Glycerate => 2-Phospho-D-glycerate. Reaction R08572. No gene is listed for this step.
Step 5: 2-Phospho-D-glycerate <=> Phosphoenolpyruvate. 2-Phospho-D-glycerate <=> Phosphoenolpyruvate + H2O (R00658, EC 4.2.1.11). Catalysed by enolase 1/2/3: eno_1 (NCTC8284_00756).
Step 6: Phosphoenolpyruvate => Oxaloacetate. Orthophosphate + Oxaloacetate <=> H2O + Phosphoenolpyruvate + CO2 (R00345, EC 4.1.1.31). Catalysed by phosphoenolpyruvate carboxylase: ppc_2 (NCTC8284_02224).
Step 7: Oxaloacetate => (S)-Malate. (S)-Malate + NAD+ <=> Oxaloacetate + NADH + H+ (R00342, EC 1.1.1.37). Catalysed by malate dehydrogenase: mdh (NCTC8284_02017).
Step 8: (S)-Malate => L-Malyl-CoA. Reaction R01256. No gene is listed for this step.
Step 9: L-Malyl-CoA => Glyoxylate. Reaction R00473. No gene is listed for this step.
Step 10: Glyoxylate => Glycine. Reaction R00588. No gene is listed for this step.

## Reaction sequence 3 (genes listed for only part of it)
Step 1: Formaldehyde => Glycerone. Reaction R01440. No gene is listed for this step.
Step 2: Glycerone => Glycerone phosphate. Reaction R01011. No gene is listed for this step.
Step 3: Glycerone phosphate <=> D-Fructose 1,6-bisphosphate. D-Fructose 1,6-bisphosphate <=> Glycerone phosphate + D-Glyceraldehyde 3-phosphate (R01068, EC 4.1.2.13). Catalysed by fructose-bisphosphate aldolase, class II: fba (NCTC8284_00770).
Step 4: D-Fructose 1,6-bisphosphate => D-Fructose 6-phosphate. D-Fructose 1,6-bisphosphate + H2O <=> D-Fructose 6-phosphate + Orthophosphate (R00762, EC 3.1.3.11). Catalysed by fructose-1,6-bisphosphatase II: glpX_1 (NCTC8284_00231); fructose-1,6-bisphosphatase I: fbp (NCTC8284_02583).

## Further reactions
  Acetate <=> Acetyl phosphate. ATP + Acetate <=> ADP + Acetyl phosphate (R00315, EC 2.7.2.1). Catalysed by acetate kinase: ackA (NCTC8284_01517).
  (2R)-3-Sulfolactate => 3-Sulfopyruvate. (2R)-3-Sulfolactate + NAD+ <=> 3-Sulfopyruvate + NADH + H+ (R07136, EC 1.1.1.37). Catalysed by malate dehydrogenase: mdh.
  D-Fructose 6-phosphate => D-Fructose 1,6-bisphosphate. ATP + D-Fructose 6-phosphate <=> ADP + D-Fructose 1,6-bisphosphate (R00756, EC 2.7.1.11). Catalysed by 6-phosphofructokinase 1: pfkA (NCTC8284_01053).
  L-Serine => 5,10-Methylenetetrahydromethanopterin. L-Serine + 5,6,7,8-Tetrahydromethanopterin <=> 5,10-Methylenetetrahydromethanopterin + Glycine + H2O (R09099, EC 2.1.2.1). Catalysed by glycine hydroxymethyltransferase: glyA.
  2-Phospho-D-glycerate <=> 3-Phospho-D-glycerate (R01518, EC 5.4.2.11). Catalysed by 2,3-bisphosphoglycerate-dependent phosphoglycerate mutase: gpmA (NCTC8284_03870).
  Formate => CO2. Formate + NAD+ <=> H+ + CO2 + NADH (R00519, EC 1.17.1.9). Catalysed by formate dehydrogenase major subunit: fdxG (NCTC8284_03243); formate dehydrogenase iron-sulfur subunit: fdxH (NCTC8284_03244).
  Trimethylamine N-oxide => Trimethylamine. Trimethylamine + 2 Ferricytochrome c + H2O <=> Trimethylamine N-oxide + 2 Ferrocytochrome c + 2 H+ (R02560, EC 1.7.2.3). Catalysed by trimethylamine-N-oxide reductase (cytochrome c): torZ_1 (NCTC8284_01623).

## Other genes on the map
  torY (NCTC8284_01625): cytochrome c-type protein TorY [K07821]

This pathway is Methane metabolism - Rodentibacter pneumotropicus.
KEGG pathway rpne00680
Class: Metabolism > Energy metabolism

Methane is metabolized principally by methanotrophs and methanogens in the global carbon cycle. Methanotrophs consume methane as the only source of carbon, while methanogens produce methane as a metabolic byproduct. Methylotrophs, which are microorganisms that can obtain energy for growth by oxidizing one-carbon compounds, such as methanol and methane, are situated between methanotrophs and methanogens. Methanogens can obtain energy for growth by converting a limited number of substrates to methane under anaerobic conditions. Three types of methanogenic pathways are known: CO2 to methane, methanol to methane, and acetate to methane. Methanogens use 2-mercaptoethanesulfonate (CoM; coenzyme M) as the terminal methyl carrier in methanogenesis and have four enzymes for CoM biosynthesis. Coenzyme B-Coenzyme M heterodisulfide reductase (Hdr), requiring for the final reaction steps of methanogenic pathway, is divided into two types: cytoplasmic HdrABC in most methanogens and membrane-bound HdrED in Methanosarcina species. In methanotrophs and methyltrophs methane is oxidized to form formaldehyde, which is at the diverging point for further oxidation to CO2 for energy source and assimilation for biosynthesis. There are three pathways that convert formaldehyde to C2 or C3 compounds: serine pathway, ribulose monophosphate pathway, and xylulose monophosphate pathway. The first two pathways are found in prokaryotes and the third is found in yeast. As a special case of methylotrophs, various amines can be used as carbon sources in trimethylamine metabolism.

## Modules complete in this genome
  Serine biosynthesis, glycerate-3P => serine (M00020)
